Riboflavin biosynthesis in Bellilinea caldifistulae

Class: Cofactor biosynthesis. Proteins placed by automatic annotation (unreviewed entries).

Sub-pathway: 5-amino-6-(D-ribitylamino)uracil from GTP
Step 1 of 4: GTP cyclohydrolase II (EC 3.5.4.25). Genes: ribA (AC812_00885, A0A0P6XZK9)
  GTP + 4 H2O = 2,5-diamino-6-hydroxy-4-(5-phosphoribosylamino)-pyrimidine + formate + 2 phosphate + 3 H(+) [RHEA:23704]

Not placed at a step:
Other members. Genes: AC812_00890 (A0A0N8GNN3)
